Transcription from mitochondrial promoters

Organism: Caenorhabditis elegans
Source: Reactome R-CEL-75944; GO: mitochondrial transcription (GO:0006390)

Inferred computationally, by protein orthology, from the curated human pathway; names of forms and residue numbers follow that pathway's proteins.

Evidence (PubMed): 1809353, 9242913, 7219536, 3018722, 6185947, 6883508

Part of: Gene expression (Transcription)
Child pathways:
- Mitochondrial transcription initiation

Participating genes (sub-pathways included) (2): hmg-1.1, hmg-5